Pathway: Pyrimidine metabolism - Haloarcula hispanica N601
KEGG pathway hhn00240
Organism: Haloarcula hispanica N601 (Prokaryotes > Archaea > Methanobacteriota > Haloarcula)
Derived from the reference map by orthology, which does not show that the pathway is active here.
Class: Metabolism > Nucleotide metabolism

De novo pyrimidine biosynthesis, glutamine (+ PRPP) => UMP (module M00051, complete in this genome):
1. L-Glutamine => Carbamoyl phosphate. 2 ATP + L-Glutamine + HCO3- + H2O <=> 2 ADP + Orthophosphate + L-Glutamate + Carbamoyl phosphate (R00575, EC 6.3.5.5). Catalysed by carbamoyl-phosphate synthase large subunit: HISP_03090; carbamoyl-phosphate synthase small subunit: HISP_03105.
2. Carbamoyl phosphate => N-Carbamoyl-L-aspartate. Carbamoyl phosphate + L-Aspartate <=> Orthophosphate + N-Carbamoyl-L-aspartate (R01397, EC 2.1.3.2). Catalysed by aspartate carbamoyltransferase catalytic subunit: HISP_09280; aspartate carbamoyltransferase regulatory subunit: HISP_09275.
3. N-Carbamoyl-L-aspartate <=> (S)-Dihydroorotate. (S)-Dihydroorotate + H2O <=> N-Carbamoyl-L-aspartate (R01993, EC 3.5.2.3). Catalysed by dihydroorotase: HISP_13750.
4. (S)-Dihydroorotate <=> Orotate. (S)-Dihydroorotate + Quinone <=> Orotate + Hydroquinone (R01868, EC 1.3.5.2). Catalysed by dihydroorotate dehydrogenase: HISP_01230.
5. Orotate + 5-Phospho-alpha-D-ribose 1-diphosphate <=> Orotidine 5'-phosphate. Orotidine 5'-phosphate + Diphosphate <=> Orotate + 5-Phospho-alpha-D-ribose 1-diphosphate (R01870, EC 2.4.2.10). Catalysed by orotate phosphoribosyltransferase: HISP_15005, HISP_15665.
6. Orotidine 5'-phosphate => UMP. Orotidine 5'-phosphate <=> UMP + CO2 (R00965, EC 4.1.1.23). Catalysed by orotidine-5'-phosphate decarboxylase: HISP_10615.

Pyrimidine ribonucleotide biosynthesis, UMP => UDP/UTP,CDP/CTP (module M00052, complete in this genome):
1. UMP <=> UDP. ATP + UMP <=> ADP + UDP (R00158, EC 2.7.4.22). Catalysed by uridylate kinase: HISP_02275.
2. UDP <=> UTP. ATP + UDP <=> ADP + UTP (R00156, EC 2.7.4.6). Catalysed by nucleoside-diphosphate kinase: HISP_04450.
3. UTP => CTP. ATP + UTP + Ammonia <=> ADP + Orthophosphate + CTP (R00571, EC 6.3.4.2). Catalysed by CTP synthase: pyrG (HISP_03575). Alternatively: ATP + UTP + L-Glutamine + H2O <=> ADP + Orthophosphate + CTP + L-Glutamate (R00573, EC 6.3.4.2). Catalysed by CTP synthase: pyrG.
4. CTP <=> CDP. ATP + CDP <=> ADP + CTP (R00570, EC 2.7.4.6). Catalysed by nucleoside-diphosphate kinase: HISP_04450.

Pyrimidine deoxyribonucleotide biosynthesis, UDP => dTTP (module M00938, partly present):
1. UDP => dUDP. dUDP + Thioredoxin disulfide + H2O <=> Thioredoxin + UDP (R02018, EC 1.17.4.1). Catalysed by ribonucleoside-diphosphate reductase alpha chain: HISP_11030.
2. dUDP <=> dUTP. ATP + dUDP <=> ADP + dUTP (R02331, EC 2.7.4.6). Catalysed by nucleoside-diphosphate kinase: HISP_04450.
3. dUTP => dUMP. dUTP + H2O <=> dUMP + Diphosphate (R02100, EC 3.6.1.23). Catalysed by dUTP diphosphatase: HISP_13435.
4. dUMP => dTMP. 5,10-Methylenetetrahydrofolate + dUMP + NADPH + H+ <=> Tetrahydrofolate + dTMP + NADP+ (R06613, EC 2.1.1.148). Catalysed by thymidylate synthase (FAD): HISP_08815.
5. dTMP => dTDP. ATP + dTMP <=> ADP + dTDP (R02094, EC 2.7.4.9). Catalysed by dTMP kinase: HISP_02720.
6. dTDP <=> dTTP. ATP + dTDP <=> ADP + dTTP (R02093, EC 2.7.4.6). Catalysed by nucleoside-diphosphate kinase: HISP_04450.

Deoxyribonucleotide biosynthesis, ADP/GDP/CDP/UDP => dATP/dGTP/dCTP/dUTP (module M00053, partly present):
1. ADP => dADP. dADP + Thioredoxin disulfide + H2O <=> Thioredoxin + ADP (R02017, EC 1.17.4.1). Catalysed by ribonucleoside-diphosphate reductase alpha chain: HISP_11030.
2. dADP => dATP. ATP + dADP <=> ADP + dATP (R01137, EC 2.7.4.6). Catalysed by nucleoside-diphosphate kinase: HISP_04450.
3. New starting compound: GDP => dGDP. dGDP + Thioredoxin disulfide + H2O <=> GDP + Thioredoxin (R02019, EC 1.17.4.1). Catalysed by ribonucleoside-diphosphate reductase alpha chain: HISP_11030.
4. dGDP => dGTP. ATP + dGDP <=> ADP + dGTP (R01857, EC 2.7.4.6). Catalysed by nucleoside-diphosphate kinase: HISP_04450.
5. New starting compound: CDP => dCDP. dCDP + Thioredoxin disulfide + H2O <=> Thioredoxin + CDP (R02024, EC 1.17.4.1). Catalysed by ribonucleoside-diphosphate reductase alpha chain: HISP_11030.
6. dCDP <=> dCTP. ATP + dCDP <=> ADP + dCTP (R02326, EC 2.7.4.6). Catalysed by nucleoside-diphosphate kinase: HISP_04450.
7. New starting compound: UDP => dUDP. Reaction R02018 (HISP_11030), as in step 1 of module M00938.
8. dUDP <=> dUTP. Reaction R02331 (HISP_04450), as in step 2 of module M00938.

Further reactions:
  3-Ureidopropionate => beta-Alanine. 3-Ureidopropionate + H2O <=> beta-Alanine + CO2 + Ammonia (R00905, EC 3.5.1.6). Catalysed by beta-ureidopropionase / N-carbamoyl-L-amino-acid hydrolase: HISP_19700.
  (R)-3-Ureidoisobutyrate => (R)-3-Amino-2-methylpropanoate. (R)-3-Ureidoisobutyrate + H2O <=> (R)-3-Amino-2-methylpropanoate + CO2 + Ammonia (R04666, EC 3.5.1.6). Catalysed by beta-ureidopropionase / N-carbamoyl-L-amino-acid hydrolase: HISP_19700.
  Uracil => UMP. UMP + Diphosphate <=> Uracil + 5-Phospho-alpha-D-ribose 1-diphosphate (R00966, EC 2.4.2.9). Catalysed by uracil phosphoribosyltransferase: HISP_15265.
  UMP => Uridine. UMP + H2O <=> Uridine + Orthophosphate (R00963, EC 3.1.3.5). Catalysed by 5'-nucleotidase: HISP_05265; 5'/3'-nucleotidase: HISP_05775; 5'-nucleotidase / UDP-sugar diphosphatase: HISP_01515.
  Uridine <=> Uracil. Uridine + Orthophosphate <=> Uracil + alpha-D-Ribose 1-phosphate (R01876, EC 2.4.2.3). Catalysed by uridine phosphorylase: HISP_06070.
  dUMP => dUDP. ATP + dUMP <=> ADP + dUDP (R02098, EC 2.7.4.9). Catalysed by dTMP kinase: HISP_02720.
  dUMP => Deoxyuridine. dUMP + H2O <=> Deoxyuridine + Orthophosphate (R02102, EC 3.1.3.5). Catalysed by 5'-nucleotidase: HISP_05265; 5'/3'-nucleotidase: HISP_05775; 5'-nucleotidase / UDP-sugar diphosphatase: HISP_01515.
  Deoxyuridine <=> Uracil. Deoxyuridine + Orthophosphate <=> Uracil + 2-Deoxy-D-ribose 1-phosphate (R02484, EC 2.4.2.3). Catalysed by uridine phosphorylase: HISP_06070.
  dTMP => Thymidine. dTMP + H2O <=> Thymidine + Orthophosphate (R01569, EC 3.1.3.5). Catalysed by 5'-nucleotidase: HISP_05265; 5'/3'-nucleotidase: HISP_05775; 5'-nucleotidase / UDP-sugar diphosphatase: HISP_01515.
  CMP => Cytidine. CMP + H2O <=> Cytidine + Orthophosphate (R00511, EC 3.1.3.5). Catalysed by 5'-nucleotidase: HISP_05265; 5'/3'-nucleotidase: HISP_05775; 5'-nucleotidase / UDP-sugar diphosphatase: HISP_01515.
  CMP <=> CDP. ATP + CMP <=> ADP + CDP (R00512, EC 2.7.4.25). Catalysed by CMP/dCMP kinase: HISP_03015.
  dCMP => Deoxycytidine. dCMP + H2O <=> Deoxycytidine + Orthophosphate (R01664, EC 3.1.3.5). Catalysed by 5'-nucleotidase: HISP_05265; 5'/3'-nucleotidase: HISP_05775; 5'-nucleotidase / UDP-sugar diphosphatase: HISP_01515.
  dCMP <=> dCDP. ATP + dCMP <=> ADP + dCDP (R01665, EC 2.7.4.25). Catalysed by CMP/dCMP kinase: HISP_03015.
  2'-Deoxy-5-hydroxymethylcytidine-5'-diphosphate => 2'-Deoxy-5-hydroxymethylcytidine-5'-triphosphate. 2'-Deoxy-5-hydroxymethylcytidine-5'-diphosphate + ATP <=> 2'-Deoxy-5-hydroxymethylcytidine-5'-triphosphate + ADP (R00139, EC 2.7.4.6). Catalysed by nucleoside-diphosphate kinase: HISP_04450.
  Deoxycytidine => Deoxyuridine. Deoxycytidine + H2O <=> Deoxyuridine + Ammonia (R02485, EC 3.5.4.5). Catalysed by cytidine deaminase: HISP_06075.
  dCTP => dUTP. dCTP + H2O <=> dUTP + Ammonia (R02325, EC 3.5.4.13). Catalysed by dCTP deaminase: HISP_11730.
  Cytidine => Uridine. Cytidine + H2O <=> Uridine + Ammonia (R01878, EC 3.5.4.5). Catalysed by cytidine deaminase: HISP_06075.
  3'-UMP => Uridine. 3'-UMP + H2O <=> Uridine + Orthophosphate (R01877, EC 3.1.3.6). Catalysed by 5'/3'-nucleotidase: HISP_05775.
  3'-CMP => Cytidine. 3'-CMP + H2O <=> Cytidine + Orthophosphate (R02370, EC 3.1.3.6). Catalysed by 5'/3'-nucleotidase: HISP_05775.

Modules complete in this genome:
  De novo pyrimidine biosynthesis, glutamine (+ PRPP) => UMP (M00051)
  Pyrimidine ribonucleotide biosynthesis, UMP => UDP/UTP,CDP/CTP (M00052)
